One subsystem of EMBL GEMs Cellulomonas fimi ATCC 484, a genome-scale metabolic model of Cellulomonas fimi ATCC 484: 3 reactions and 3 genes.
The model file names no subsystems; reactions are grouped by the subsystem or pathway that their identifiers have in BiGG, VMH, KEGG or MetaCyc, so a group may be only a fragment of its pathway.

1. Acyl Carrier Protein Synthase, EC 3.6.1.-
   CoA + H2O → 2 H+ + Pantetheine 4'-phosphate + Adenosine 3',5'-bisphosphate  (cytosol)
   Genes: WP_013771289.1

2. 2C-methyl-D-erythritol 2,4 cyclodiphosphate dehydratase
   2-C-methyl-D-erythritol 2,4-cyclodiphosphate + H+ + Ferredoxin (reduced form 4:2) → 1-hydroxy-2-methyl-2-(E)-butenyl 4-diphosphate + H2O + Ferredoxin (oxidized form 4:2)  (cytosol)
   Genes: WP_013770685.1

3. Phosphopantothenate-cysteine ligase, EC 6.3.2.5
   D-4'-Phosphopantothenate + CTP + L-Cysteine → N-((R)-4-Phosphopantothenoyl)-L-cysteine + CDP + H+ + Phosphate  (cytosol)
   Genes: WP_013771128.1

Genes: WP_013771289.1, WP_013770685.1, WP_013771128.1

Subsystem: Vitamins and Cofactor Biosynthesis